Quinolate metabolism in Physeter macrocephalus

Class: Secondary metabolite metabolism. Proteins placed by automatic annotation (unreviewed entries).

Member: aminocarboxymuconate-semialdehyde decarboxylase (EC 4.1.1.45). Genes: ACMSD (A0A2Y9F702)
  (2Z,4Z)-2-amino-3-carboxymuconate 6-semialdehyde + H(+) = 2-aminomuconate 6-semialdehyde + CO2 [RHEA:16557]
